A KEGG organism pathway
Organism: Rhizobium esperanzae (Prokaryotes > Bacteria > Alphaproteobacteria > Rhizobium)
Projected from a reference pathway through KEGG orthologs, so not all of it need apply to this organism.

[Reaction sequence 1]
(1) Pantothenate => D-4'-Phosphopantothenate. ATP + Pantothenate <=> ADP + D-4'-Phosphopantothenate (R03018, EC 2.7.1.33). Catalysed by type I pantothenate kinase: coaA (AMJ99_CH00040).
(2) D-4'-Phosphopantothenate => (R)-4'-Phosphopantothenoyl-L-cysteine. CTP + D-4'-Phosphopantothenate + L-Cysteine <=> CMP + Diphosphate + (R)-4'-Phosphopantothenoyl-L-cysteine (R04231, EC 6.3.2.5). Catalysed by phosphopantothenoylcysteine decarboxylase / phosphopantothenate---cysteine ligase: coaBC (AMJ99_CH00355).
(3) (R)-4'-Phosphopantothenoyl-L-cysteine => Pantetheine 4'-phosphate. (R)-4'-Phosphopantothenoyl-L-cysteine <=> Pantetheine 4'-phosphate + CO2 (R03269, EC 4.1.1.36). Catalysed by phosphopantothenoylcysteine decarboxylase / phosphopantothenate---cysteine ligase: coaBC.
(4) Pantetheine 4'-phosphate <=> Dephospho-CoA. ATP + Pantetheine 4'-phosphate <=> Diphosphate + Dephospho-CoA (R03035, EC 2.7.7.3). Catalysed by pantetheine-phosphate adenylyltransferase: coaD (AMJ99_CH02245).
(5) Dephospho-CoA => CoA. ATP + Dephospho-CoA <=> ADP + CoA (R00130, EC 2.7.1.24). Catalysed by dephospho-CoA kinase: coaE (AMJ99_CH00004).

[Reaction sequence 2]
(1) Uracil <=> 5,6-Dihydrouracil. 5,6-Dihydrouracil + NAD+ <=> Uracil + NADH + H+ (R00977, EC 1.3.1.1). Catalysed by dihydropyrimidine dehydrogenase (NAD+) subunit PreT: preT (AMJ99_CH03524); dihydropyrimidine dehydrogenase (NAD+) subunit PreA: preA (AMJ99_CH03525).
(2) 5,6-Dihydrouracil => 3-Ureidopropionate. 5,6-Dihydrouracil + H2O <=> 3-Ureidopropionate (R02269, EC 3.5.2.2). Catalysed by dihydropyrimidinase: dht (AMJ99_CH03534).
(3) 3-Ureidopropionate => beta-Alanine. 3-Ureidopropionate + H2O <=> beta-Alanine + CO2 + Ammonia (R00905, EC 3.5.1.6). Catalysed by beta-ureidopropionase / N-carbamoyl-L-amino-acid hydrolase: AMJ99_CH00363, amaB (AMJ99_CH03532).
(4) New starting compound: Thymine => (R)-5,6-Dihydrothymine. (R)-5,6-Dihydrothymine + NAD+ <=> Thymine + NADH + H+ (R11026, EC 1.3.1.1). Catalysed by dihydropyrimidine dehydrogenase (NAD+) subunit PreT: preT; dihydropyrimidine dehydrogenase (NAD+) subunit PreA: preA.
(5) (R)-5,6-Dihydrothymine => (R)-3-Ureidoisobutyrate. (R)-5,6-Dihydrothymine + H2O <=> (R)-3-Ureidoisobutyrate (R03055, EC 3.5.2.2). Catalysed by dihydropyrimidinase: dht.
(6) (R)-3-Ureidoisobutyrate => (R)-3-Amino-2-methylpropanoate. (R)-3-Ureidoisobutyrate + H2O <=> (R)-3-Amino-2-methylpropanoate + CO2 + Ammonia (R04666, EC 3.5.1.6). Catalysed by beta-ureidopropionase / N-carbamoyl-L-amino-acid hydrolase: AMJ99_CH00363, amaB.

[Reaction sequence 3 (genes listed for only part of it)]
(1) L-Valine <=> 3-Methyl-2-oxobutanoic acid. L-Valine + 2-Oxoglutarate <=> 3-Methyl-2-oxobutanoic acid + L-Glutamate (R01214, EC 2.6.1.42). Catalysed by branched-chain amino acid aminotransferase: AMJ99_CH01309, ilvE (AMJ99_CH02891).
(2) 3-Methyl-2-oxobutanoic acid => 2-Dehydropantoate. 5,10-Methylenetetrahydrofolate + 3-Methyl-2-oxobutanoic acid + H2O <=> Tetrahydrofolate + 2-Dehydropantoate (R01226, EC 2.1.2.11). Catalysed by 3-methyl-2-oxobutanoate hydroxymethyltransferase: AMJ99_PC00453, panB (AMJ99_PD00003).
(3) 2-Dehydropantoate <=> (R)-Pantoate. (R)-Pantoate + NADP+ <=> 2-Dehydropantoate + NADPH + H+ (R02472, EC 1.1.1.169). Catalysed by 2-dehydropantoate 2-reductase: panE (AMJ99_CH01829).
(4) New starting compound: L-Aspartate => beta-Alanine. Reaction R00489. No gene is listed for this step.
(5) (R)-Pantoate + beta-Alanine => Pantothenate. ATP + (R)-Pantoate + beta-Alanine <=> AMP + Diphosphate + Pantothenate (R02473, EC 6.3.2.1). Catalysed by pantoate--beta-alanine ligase: panC (AMJ99_PD00002).

[Further reactions]
- 3-Aminopropanal => beta-Alanine. 3-Aminopropanal + NAD+ + H2O <=> beta-Alanine + NADH + H+ (R00904, EC 1.2.1.3). Catalysed by aldehyde dehydrogenase (NAD+): AMJ99_PD00437, AMJ99_PD00461.
- Pantetheine 4'-phosphate <=> Dephospho-CoA. Dephospho-CoA + H2O <=> Pantetheine 4'-phosphate + AMP (R03036, EC 3.6.1.9). Catalysed by nucleoside triphosphate diphosphatase: mazG (AMJ99_CH02120).
- CoA + Apo-[acyl-carrier protein] => Acyl-carrier protein + Adenosine 3',5'-bisphosphate. CoA + Apo-[acyl-carrier protein] <=> Adenosine 3',5'-bisphosphate + Acyl-carrier protein (R01625, EC 2.7.8.7, 2.7.8.-). Catalysed by holo-[acyl-carrier protein] synthase: acpS (AMJ99_CH01508); 4'-phosphopantetheinyl transferase: AMJ99_PD00533.
- Pyruvate => (S)-2-Acetolactate. (S)-2-Acetolactate + CO2 <=> 2 Pyruvate (R00226, EC 2.2.1.6). Catalysed by acetolactate synthase I/II/III large subunit: AMJ99_CH00242, AMJ99_CH03046, AMJ99_PD00635, AMJ99_PD00366, ilvI (AMJ99_CH02950); acetolactate synthase I/III small subunit: ilvH (AMJ99_CH02949).
- (S)-2-Acetolactate => (R)-2,3-Dihydroxy-3-methylbutanoate. (R)-2,3-Dihydroxy-3-methylbutanoate + NADP+ <=> (S)-2-Acetolactate + NADPH + H+ (R04439, EC 1.1.1.86). Catalysed by ketol-acid reductoisomerase: ilvC (AMJ99_CH02905).
- (R)-2,3-Dihydroxy-3-methylbutanoate => 3-Methyl-2-oxobutanoic acid. (R)-2,3-Dihydroxy-3-methylbutanoate <=> 3-Methyl-2-oxobutanoic acid + H2O (R04441, EC 4.2.1.9). Catalysed by dihydroxy-acid dehydratase: ilvD-1 (AMJ99_CH01822).
- Pantetheine => Pantetheine 4'-phosphate. ATP + Pantetheine <=> ADP + Pantetheine 4'-phosphate (R02971, EC 2.7.1.33). Catalysed by type I pantothenate kinase: coaA.
- N-((R)-Pantothenoyl)-L-cysteine => (R)-4'-Phosphopantothenoyl-L-cysteine. ATP + N-((R)-Pantothenoyl)-L-cysteine <=> ADP + (R)-4'-Phosphopantothenoyl-L-cysteine (R04391, EC 2.7.1.33). Catalysed by type I pantothenate kinase: coaA.

This pathway is Pantothenate and CoA biosynthesis - Rhizobium esperanzae.
KEGG pathway rez00770
Class: Metabolism > Metabolism of cofactors and vitamins

[Modules complete in this genome]
- Valine/isoleucine biosynthesis, pyruvate => valine / 2-oxobutanoate => isoleucine (M00019)
- Pyrimidine degradation, uracil => beta-alanine, thymine => 3-aminoisobutanoate (M00046)
- Coenzyme A biosynthesis, pantothenate => CoA (M00120)
